A KEGG organism pathway
Organism: Paracoccus stylophorae (Prokaryotes > Bacteria > Alphaproteobacteria > Paracoccus)
Derived from the reference map by orthology, which does not show that the pathway is active here.

Reactions:
Anthranilate => Anthraniloyl-CoA. ATP + Anthranilate + CoA <=> AMP + Diphosphate + Anthraniloyl-CoA (R00982, EC 6.2.1.32). Catalysed by 2-aminobenzoate-CoA ligase: JHW45_16475.
Anthraniloyl-CoA => 2-Amino-5-oxocyclohex-1-enecarbonyl-CoA. Anthraniloyl-CoA + Oxygen + 2 NADH + 2 H+ <=> 2-Amino-5-oxocyclohex-1-enecarbonyl-CoA + H2O + 2 NAD+ (R03998, EC 1.14.13.40). Catalysed by anthraniloyl-CoA monooxygenase: JHW45_16515.
Anthraniloyl-CoA => 2-Amino-5-oxocyclohex-1-enecarbonyl-CoA. Anthraniloyl-CoA + Oxygen + 2 NADPH + 2 H+ <=> 2-Amino-5-oxocyclohex-1-enecarbonyl-CoA + H2O + 2 NADP+ (R03999, EC 1.14.13.40). Catalysed by anthraniloyl-CoA monooxygenase: JHW45_16515.
4-Hydroxyphenylglyoxylate => 4-Hydroxybenzaldehyde. 4-Hydroxyphenylglyoxylate <=> 4-Hydroxybenzaldehyde + CO2 (R02672, EC 4.1.1.7). Catalysed by benzoylformate decarboxylase: JHW45_15605.
alpha-Oxo-benzeneacetic acid => Benzaldehyde. alpha-Oxo-benzeneacetic acid <=> Benzaldehyde + CO2 (R01764, EC 4.1.1.7). Catalysed by benzoylformate decarboxylase: JHW45_15605.
Benzamide => Benzoate. Benzamide + H2O <=> Benzoate + Ammonia (R05590, EC 3.5.1.4). Catalysed by amidase: JHW45_05625.

This pathway is Aminobenzoate degradation - Paracoccus stylophorae.
KEGG pathway pstl00627
Class: Metabolism > Xenobiotics biodegradation and metabolism
